A KEGG organism pathway
Organism: Streptococcus pasteurianus (Prokaryotes > Bacteria > Bacilli > Streptococcus)
Projected from a reference pathway through KEGG orthologs, so not all of it need apply to this organism.

Reaction sequence 1
1) GTP => Formamidopyrimidine nucleoside triphosphate. GTP + H2O <=> Formamidopyrimidine nucleoside triphosphate (R00428, EC 3.5.4.16). Catalysed by GTP cyclohydrolase IA: folE (SGPB_1086).
2) Formamidopyrimidine nucleoside triphosphate => 2,5-Diaminopyrimidine nucleoside triphosphate. Formamidopyrimidine nucleoside triphosphate + H2O <=> 2,5-Diaminopyrimidine nucleoside triphosphate + Formate (R05046, EC 3.5.4.16). Catalysed by GTP cyclohydrolase IA: folE.
3) 2,5-Diaminopyrimidine nucleoside triphosphate <=> 2,5-Diamino-6-(5'-triphosphoryl-3',4'-trihydroxy-2'-oxopentyl)-amino-4-oxopyrimidine (R05048, EC 3.5.4.16). Catalysed by GTP cyclohydrolase IA: folE.
4) 2,5-Diamino-6-(5'-triphosphoryl-3',4'-trihydroxy-2'-oxopentyl)-amino-4-oxopyrimidine => 7,8-Dihydroneopterin 3'-triphosphate. 7,8-Dihydroneopterin 3'-triphosphate + H2O <=> 2,5-Diamino-6-(5'-triphosphoryl-3',4'-trihydroxy-2'-oxopentyl)-amino-4-oxopyrimidine (R04639, EC 3.5.4.16). Catalysed by GTP cyclohydrolase IA: folE.
5) 7,8-Dihydroneopterin 3'-triphosphate => 6-Carboxy-5,6,7,8-tetrahydropterin. 7,8-Dihydroneopterin 3'-triphosphate + H2O <=> 6-Carboxy-5,6,7,8-tetrahydropterin + Acetaldehyde + Triphosphate (R09959, EC 4.1.2.50). Catalysed by 6-pyruvoyltetrahydropterin/6-carboxytetrahydropterin synthase: queD (SGPB_1202).
6) 6-Carboxy-5,6,7,8-tetrahydropterin => 7-Carboxy-7-carbaguanine. 6-Carboxy-5,6,7,8-tetrahydropterin <=> 7-Carboxy-7-carbaguanine + Ammonia (R10002, EC 4.3.99.3). Catalysed by 7-carboxy-7-deazaguanine synthase: queE (SGPB_1201).
7) 7-Carboxy-7-carbaguanine => 7-Cyano-7-carbaguanine. 2 ATP + Ammonia + 7-Carboxy-7-carbaguanine <=> 2 AMP + 2 Diphosphate + 7-Cyano-7-carbaguanine (R09978, EC 6.3.4.20). Catalysed by 7-cyano-7-deazaguanine synthase: queC (SGPB_1203).
8) 7-Cyano-7-carbaguanine => 7-Aminomethyl-7-carbaguanine. 7-Aminomethyl-7-carbaguanine + 2 NADP+ <=> 7-Cyano-7-carbaguanine + 2 NADPH + 2 H+ (R07605, EC 1.7.1.13). Catalysed by 7-cyano-7-deazaguanine reductase: queF (SGPB_1200).

Reaction sequence 2 (genes listed for only part of it)
1) GTP => Formamidopyrimidine nucleoside triphosphate. Reaction R00428 (folE), as in step 1 of reaction sequence 1.
2) Formamidopyrimidine nucleoside triphosphate => 2,5-Diaminopyrimidine nucleoside triphosphate. Reaction R05046 (folE), as in step 2 of reaction sequence 1.
3) 2,5-Diaminopyrimidine nucleoside triphosphate => 2,5-Diamino-6-(5'-triphosphoryl-3',4'-trihydroxy-2'-oxopentyl)-amino-4-oxopyrimidine. Reaction R05048 (folE), as in step 3 of reaction sequence 1.
4) 2,5-Diamino-6-(5'-triphosphoryl-3',4'-trihydroxy-2'-oxopentyl)-amino-4-oxopyrimidine => 7,8-Dihydroneopterin 3'-triphosphate. Reaction R04639 (folE), as in step 4 of reaction sequence 1.
5) 7,8-Dihydroneopterin 3'-triphosphate => Dihydroneopterin phosphate. Reaction R04638. No gene is listed for this step.
6) Dihydroneopterin phosphate => 7,8-Dihydroneopterin. Reaction R04621. No gene is listed for this step.
7) 7,8-Dihydroneopterin => 6-(Hydroxymethyl)-7,8-dihydropterin. 7,8-Dihydroneopterin <=> Glycolaldehyde + 6-(Hydroxymethyl)-7,8-dihydropterin (R03504, EC 4.1.2.25). Catalysed by 7,8-dihydroneopterin aldolase/epimerase/oxygenase: folB (SGPB_1084).
8) 6-(Hydroxymethyl)-7,8-dihydropterin => 6-Hydroxymethyl-7,8-dihydropterin diphosphate. ATP + 6-(Hydroxymethyl)-7,8-dihydropterin <=> AMP + 6-Hydroxymethyl-7,8-dihydropterin diphosphate (R03503, EC 2.7.6.3). Catalysed by 2-amino-4-hydroxy-6-hydroxymethyldihydropteridine diphosphokinase: folK (SGPB_1083).
9) From the product of step 7: 6-(Hydroxymethyl)-7,8-dihydropterin => Dihydropteroate. 6-(Hydroxymethyl)-7,8-dihydropterin + 4-Aminobenzoate <=> Dihydropteroate + H2O (R03066, EC 2.5.1.15). Catalysed by dihydropteroate synthase: folP (SGPB_1085).
10) From the product of step 8: 6-Hydroxymethyl-7,8-dihydropterin diphosphate => Dihydropteroate. 6-Hydroxymethyl-7,8-dihydropterin diphosphate + 4-Aminobenzoate <=> Diphosphate + Dihydropteroate (R03067, EC 2.5.1.15). Catalysed by dihydropteroate synthase: folP.
11) Dihydropteroate => Dihydrofolate. ATP + Dihydropteroate + L-Glutamate <=> ADP + Orthophosphate + Dihydrofolate (R02237, EC 6.3.2.12, 6.3.2.17). Catalysed by dihydrofolate synthase / folylpolyglutamate synthase: folC (SGPB_1087), fpgs (SGPB_1271).
12) Dihydrofolate <=> Tetrahydrofolate. Tetrahydrofolate + NAD+ <=> Dihydrofolate + NADH + H+ (R00936, EC 1.5.1.3). Catalysed by dihydrofolate reductase: folA (SGPB_1167). Alternatively: Tetrahydrofolate + NADP+ <=> Dihydrofolate + NADPH + H+ (R00939, EC 1.5.1.3). Catalysed by dihydrofolate reductase: folA.

Further reactions
* GTP => 2,5-Diamino-6-(5-phospho-D-ribosylamino)pyrimidin-4(3H)-one. GTP + 4 H2O <=> Formate + 2,5-Diamino-6-(5-phospho-D-ribosylamino)pyrimidin-4(3H)-one + 2 Orthophosphate (R00425, EC 3.5.4.25). Catalysed by 3,4-dihydroxy 2-butanone 4-phosphate synthase / GTP cyclohydrolase II: ribA (SGPB_0569).
* 7,8-Dihydroneopterin 3'-triphosphate => 6-Pyruvoyltetrahydropterin. 7,8-Dihydroneopterin 3'-triphosphate <=> 6-Pyruvoyltetrahydropterin + Triphosphate (R04286, EC 4.2.3.12). Catalysed by 6-pyruvoyltetrahydropterin/6-carboxytetrahydropterin synthase: queD.
* 7,8-Dihydroneopterin => 7,8-Dihydroxanthopterin. 7,8-Dihydroneopterin + Oxygen <=> 7,8-Dihydroxanthopterin + Formate + Glycolaldehyde (R11037, EC 1.13.11.81). Catalysed by 7,8-dihydroneopterin aldolase/epimerase/oxygenase: folB.
* 7,8-Dihydroneopterin <=> 7,8-Dihydromonapterin (R11073, EC 5.1.99.8). Catalysed by 7,8-dihydroneopterin aldolase/epimerase/oxygenase: folB.
* Dihydrofolate <=> Folate. Dihydrofolate + NAD+ <=> Folate + NADH + H+ (R02235, EC 1.5.1.3). Catalysed by dihydrofolate reductase: folA.
* Folate => Tetrahydrofolate. Tetrahydrofolate + 2 NAD+ <=> Folate + 2 NADH + 2 H+ (R00937, EC 1.5.1.3). Catalysed by dihydrofolate reductase: folA.
* Tetrahydrofolate <=> THF-L-glutamate. ATP + Tetrahydrofolate + L-Glutamate <=> ADP + Orthophosphate + THF-L-glutamate (R00942, EC 6.3.2.17). Catalysed by dihydrofolate synthase / folylpolyglutamate synthase: folC, fpgs.
* Folate => Tetrahydrofolate. Tetrahydrofolate + 2 NADP+ <=> Folate + 2 NADPH + 2 H+ (R00940, EC 1.5.1.3). Catalysed by dihydrofolate reductase: folA.
* Dihydrofolate <=> Folate. Dihydrofolate + NADP+ <=> Folate + NADPH + H+ (R02236, EC 1.5.1.3). Catalysed by dihydrofolate reductase: folA.
* 7,8-Dihydrobiopterin => Tetrahydrobiopterin. Tetrahydrobiopterin + NADP+ <=> 7,8-Dihydrobiopterin + NADPH + H+ (R11765, EC 1.5.1.3). Catalysed by dihydrofolate reductase: folA.
* THF-polyglutamate <=> THF-polyglutamate. ATP + THF-polyglutamate(n) + L-Glutamate <=> ADP + Orthophosphate + THF-polyglutamate(n+1) (R04241, EC 6.3.2.17). Catalysed by dihydrofolate synthase / folylpolyglutamate synthase: folC, fpgs.

The pathway described above: Folate biosynthesis - Streptococcus pasteurianus
KEGG pathway stb00790
Class: Metabolism > Metabolism of cofactors and vitamins

Modules complete in this genome
* PreQ1 biosynthesis, GTP => 7-Aminomethyl-7-deazaguanine (M00988)
